Organism: Gordonibacter urolithinfaciens. Proteins placed by automatic annotation (unreviewed entries).

Member: phenylacetate--CoA ligase (EC 6.2.1.30). Genes: GO738_04540 (A0A6N8IFE8), GO738_04575 (A0A6N8IHB7)
  2-phenylacetate + ATP + CoA = phenylacetyl-CoA + AMP + diphosphate [RHEA:20956]

Pathway: phenylacetate degradation (aromatic compound metabolism) in Gordonibacter urolithinfaciens.
